Pyridoxal phosphate biosynthesis in Priestia aryabhattai K13

Genome GCF_002688605.1 (Bacilli); 4 of 8 orthologous groups present.

- PdxB, 4-phosphoerythronate dehydrogenase (COG1052; EC 1.1.1.290): CR091_RS17395 (WP_028414711.1, 321 aa), CR091_RS24380 (WP_098112219.1, 329 aa)
  4-phospho-D-erythronate + NAD(+) = (R)-3-hydroxy-2-oxo-4-phosphooxybutanoate + NADH + H(+)
- dxs, Deoxyxylulose-5-phosphate synthase (COG1154; EC 2.2.1.7): CR091_RS21765 (WP_028411590.1, 633 aa)
  D-glyceraldehyde 3-phosphate + pyruvate + H(+) = 1-deoxy-D-xylulose 5-phosphate + CO2
- SNZ1, Pyridoxal 5'-phosphate synthase subunit PdxS (COG0214; EC 4.3.3.6): CR091_RS00075 (WP_013054829.1, 295 aa), CR091_RS11715 (WP_167387319.1, 294 aa)
  aldehydo-D-ribose 5-phosphate + D-glyceraldehyde 3-phosphate + L-glutamine = pyridoxal 5'-phosphate + L-glutamate + phosphate + 3 H2O + H(+)
- SNZ2, Pyridoxal 5'-phosphate synthase subunit PdxT (glutamine amidotransferase) (COG0311; EC 4.3.3.6): CR091_RS00080 (WP_028412710.1, 195 aa)
  aldehydo-D-ribose 5-phosphate + D-glyceraldehyde 3-phosphate + L-glutamine = pyridoxal 5'-phosphate + L-glutamate + phosphate + 3 H2O + H(+)
Not found in this genome: pdxA (COG1995), pdxJ (COG0854), pdxK (COG2240), pdxH (COG0259)
